Cell cycle organisation > DNA replication > preinitiation > MCM replicative DNA helicase complex > component MCM4
Allium sativum, MapMan bin assignment (PLAZA 5.0)

Identifier: 13.2.1.2.3
Parent bin: Cell cycle organisation > DNA replication > preinitiation > MCM replicative DNA helicase complex

Genes assigned to this bin (2):
- Asa8G02662
- Asa3G04033
